EMBL GEMs Cellvibrio mixtus subsp mixtus J3 8: Transport, Outer Membrane
Organism: Cellvibrio mixtus subsp mixtus J3 8
24 reactions and 16 genes.
The model file names no subsystems; reactions are grouped by the subsystem or pathway that their identifiers have in BiGG, VMH, KEGG or MetaCyc, so a group may be only a fragment of its pathway.

reaction | equation | compartment | EC | gene rule | PMID
4-Hydroxybenzoate transport (extracellular) | 4-Hydroxybenzoate [extracellular space] ⇌ 4-Hydroxybenzoate [periplasm] | several | - | WP_039913424.1 or WP_039916439.1 | -
CHOLS LPAREN ex RPAREN | Choline sulfate [extracellular space] ⇌ Choline sulfate [periplasm] | several | - | WP_039916423.1 | -
Cromate transport via diffusion (extracellular to periplasm) | Chromate [extracellular space] ⇌ Chromate [periplasm] | several | - | WP_039913424.1 or WP_039916439.1 | -
Deoxyadenosine transport via diffusion (extracellular to periplasm) | Deoxyadenosine [extracellular space] ⇌ Deoxyadenosine [periplasm] | several | - | - | -
Deoxycytidine transport via diffusion (extracellular to periplasm) | Deoxycytidine [extracellular space] ⇌ Deoxycytidine [periplasm] | several | - | - | -
Fatty acid (dodecanoate) transport via facilitated irreversible diffusion (extracellular to periplasm) | Dodecanoate (n-C12:0) [extracellular space] → Dodecanoate (n-C12:0) [periplasm] | several | - | WP_039912944.1 | -
Fe-enterobactin transport via ton system (extracellular) | Fe-enterobactin [extracellular space] + H+ [periplasm] → H+ [cytosol] + Fe-enterobactin [periplasm] | several | - | WP_039912923.1 and WP_039916385.1 and WP_039918165.1 and WP_052417088.1 | -
Guanine transport via diffusion (extracellular to periplasm) | Guanine [extracellular space] ⇌ Guanine [periplasm] | several | - | WP_039913424.1 or WP_039916439.1 | -
Hexadecanoate transport via facilitated irreversible diffusion (extracellular to periplasm) | Hexadecanoate (n-C16:0) [extracellular space] → Hexadecanoate (n-C16:0) [periplasm] | several | - | WP_039912944.1 | -
Hexadecenoate transport via facilitated irreversible diffusion (extracellular to periplasm) | Hexadecenoate (n-C16:1) [extracellular space] → Hexadecenoate (n-C16:1) [periplasm] | several | - | WP_039912944.1 | -
4-hydroxyphenylacetate transport via diffusion (extracellular to periplasm) | 4-Hydroxyphenylacetate [extracellular space] ⇌ 4-Hydroxyphenylacetate [periplasm] | several | - | WP_039916556.1 or WP_039916704.1 | -
Inosine transport via diffusion (extracellular to periplasm) | Inosine [extracellular space] ⇌ Inosine [periplasm] | several | - | - | -
KDO(2)-lipid IV A transport via vector (periplasm to extracellular) | KDO(2)-lipid IV(A) [periplasm] → KDO(2)-lipid IV(A) [extracellular space] | several | - | - | -
Octadecanoate transport via facilitated irreversible diffusion (extracellular to periplasm) | Octadecanoate (n-C18:0) [extracellular space] → Octadecanoate (n-C18:0) [periplasm] | several | - | WP_039912944.1 | -
Octadecenoate (n-C18:1) transport via facilitated irreversible diffusion (extracellular to periplasm) | Octadecenoate (n-C18:1) [extracellular space] → Octadecenoate (n-C18:1) [periplasm] | several | - | WP_039912944.1 | -
Oxalate:Formate antiporter (extracellular to periplasm) | Oxalate [extracellular space] ⇌ Oxalate [periplasm] | several | - | WP_039913424.1 or WP_039916439.1 | -
Salmochelin S4 Fe III transport via ton system extracellular | H+ [periplasm] + Salmochelin-S4-Fe-III [extracellular space] → H+ [cytosol] + Salmochelin-S4-Fe-III [periplasm] | several | - | (WP_039912923.1 and WP_039913336.1 and WP_039916385.1 and WP_052417088.1) or (WP_039912923.1 and WP_039916385.1 and WP_039918165.1 and WP_052417088.1) or (WP_039912923.1 and WP_039916385.1 and WP_052417088.1 and WP_052417538.1) | -
Toluene  outer membrane porin transport | Toluene [extracellular space] ⇌ Toluene [periplasm] | several | - | WP_039913424.1 or WP_039916439.1 | -
Tetradecanoate transport via facilitated irreversible diffusion (extracellular to periplasm) | Tetradecanoate (n-C14:0) [extracellular space] → Tetradecanoate (n-C14:0) [periplasm] | several | - | WP_039912944.1 | -
Tetradecenoate transport via facilitated irreversible diffusion (extracellular to periplasm) | Tetradecenoate (n-C14:1) [extracellular space] → Tetradecenoate (n-C14:1) [periplasm] | several | - | WP_039912944.1 | -
Novobiocin transport via diffusion (extracellular to periplasm) | Novobiocin [extracellular space] ⇌ Novobiocin [periplasm] | several | - | none (spontaneous) | -
Novobiocin transport via TolC system | H+ [periplasm] + Novobiocin [periplasm] → H+ [cytosol] + Novobiocin [extracellular space] | several | - | (WP_039913644.1 and WP_039913646.1 and WP_039916601.1) or (WP_039913644.1 and WP_039916601.1 and WP_052417189.1) | -
Rifampin transport via diffusion (extracellular to periplasm) | Rifampin [extracellular space] ⇌ Rifampin [periplasm] | several | - | none (spontaneous) | -
Rifampin transport via TolC system | H+ [periplasm] + Rifampin [periplasm] → H+ [cytosol] + Rifampin [extracellular space] | several | - | (WP_039913644.1 and WP_039913646.1 and WP_039916601.1) or (WP_039913644.1 and WP_039916601.1 and WP_052417189.1) | -

Genes: WP_039913424.1, WP_039916439.1, WP_039916423.1, WP_039912944.1, WP_039912923.1, WP_039916385.1, WP_039918165.1, WP_052417088.1, WP_039916556.1, WP_039916704.1, WP_039913644.1, WP_039913646.1, WP_039916601.1, WP_052417189.1, WP_039913336.1, WP_052417538.1